Atrazine degradation in Burkholderia multivorans (strain ATCC 17616 / 249)
Subsystem of Path2Models BMID000000140961, a genome-scale metabolic model of Burkholderia multivorans (strain ATCC 17616 / 249). It holds 6 reactions and 14 genes.
The model assigns no subsystems; reactions are grouped by the KEGG pathway of their KEGG reaction, so a group may be only a fragment of its pathway. Arrows are two-way because the pipeline did not curate directions.

- 2 H(+) + urea + H2O <-> CO(2) + 2 NH4(+) in the intracellular. Urea amidohydrolase (EC 3.5.1.5), encoded by Bmul_2488 or Bmul_2489 or Bmul_2490 or MetaCyc_GIYO_746_MONOMER or MetaCyc_GIYO_747_MONOMER or MetaCyc_GIYO_748_MONOMER. KEGG R00131.
- 3 H(+) + urea-1-carboxylate + H2O <-> 2 CO(2) + 2 NH4(+) in the intracellular. urea-1-carboxylate amidohydrolase (EC 3.5.1.54), encoded by MetaCyc_GIYO_2886_MONOMER or MetaCyc_GIYO_199_MONOMER. KEGG R00005.
- H2O + 4-amino-6-chloro-1,3,5-triazin-2-ol <-> 2 H(+) + ammelide + Cl(-) in the intracellular. 4-(ethylamino)-2-hydroxy-6-(isopropylamino)-1,3,5-triazine ethylaminohydrolase (EC 3.5.99.3), encoded by Bmul_1313 or Bmul_3605. KEGG R06966.
- H2O + atrazine <-> H(+) + 4-ethylamino-6-isopropylamino-1,3,5-triazin-2-ol + Cl(-) in the intracellular. Atrazine chlorohydrolase (EC 3.8.1.8), encoded by MetaCyc_GIYO_4909_MONOMER. KEGG R05558.
- H(+) + 4-ethylamino-6-isopropylamino-1,3,5-triazin-2-ol + H2O <-> N-isopropylammelide + ethylamine in the intracellular. 4-(Ethylamino)-2-hydroxy-6-(isopropylamino)-1,3,5-triazine ethylaminohydrolase (EC 3.5.99.3), encoded by Bmul_1313 or Bmul_3605 or MetaCyc_GIYO_4909_MONOMER or MetaCyc_GIYO_1931_MONOMER. KEGG R05559.
- H(+) + N-isopropylammelide + H2O <-> cyanuric acid + isopropylaminium in the intracellular. N-Isopropylammelide isopropylaminohydrolase (EC 3.5.99.4), encoded by MetaCyc_GIYO_5296_MONOMER or MetaCyc_GIYO_5297_MONOMER. KEGG R05560.